A KEGG organism pathway
Organism: Proteus sp. CD3 (Prokaryotes > Bacteria > Enterobacteria > Proteus)
Derived from the reference map by orthology, which does not show that the pathway is active here.

[Reactions]
  Chloroacetaldehyde => Chloroacetic acid. Chloroacetaldehyde + NAD+ + H2O <=> Chloroacetic acid + NADH + H+ (R05286, EC 1.2.1.3). Catalysed by aldehyde dehydrogenase (NAD+): BTA34_12005.
  trans-3-Chloro-2-propene-1-ol => trans-3-Chloroallyl aldehyde. trans-3-Chloro-2-propene-1-ol + NAD+ <=> trans-3-Chloroallyl aldehyde + NADH + H+ (R05233, EC 1.1.1.1). Catalysed by S-(hydroxymethyl)glutathione dehydrogenase / alcohol dehydrogenase: BTA34_03810; acetaldehyde dehydrogenase / alcohol dehydrogenase: BTA34_08915; alcohol dehydrogenase: BTA34_04520.
  trans-3-Chloroallyl aldehyde => trans-3-Chloroacrylic acid. trans-3-Chloroallyl aldehyde + H2O <=> trans-3-Chloroacrylic acid + 2 H+ (R05237, EC 1.2.1.3). Catalysed by aldehyde dehydrogenase (NAD+): BTA34_12005.
  cis-3-Chloro-2-propene-1-ol => cis-3-Chloroallyl aldehyde. cis-3-Chloro-2-propene-1-ol + NAD+ <=> cis-3-Chloroallyl aldehyde + NADH + H+ (R05234, EC 1.1.1.1). Catalysed by S-(hydroxymethyl)glutathione dehydrogenase / alcohol dehydrogenase: BTA34_03810; acetaldehyde dehydrogenase / alcohol dehydrogenase: BTA34_08915; alcohol dehydrogenase: BTA34_04520.
  cis-3-Chloroallyl aldehyde => cis-3-Chloroacrylic acid. cis-3-Chloroallyl aldehyde + H2O <=> cis-3-Chloroacrylic acid + 2 H+ (R05238, EC 1.2.1.3). Catalysed by aldehyde dehydrogenase (NAD+): BTA34_12005.

Name of this pathway: Chloroalkane and chloroalkene degradation - Proteus sp. CD3
KEGG pathway prot00625
Class: Metabolism > Xenobiotics biodegradation and metabolism
